Organism: Streptomyces klenkii. Proteins placed by automatic annotation (unreviewed entries).

Sub-pathway: D-alanine from L-alanine
Step 1 of 1: alanine racemase (EC 5.1.1.1). Genes: D7231_18590 (A0A3B0BEW2)
  L-alanine = D-alanine [RHEA:20249]

Pathway: D-alanine biosynthesis (amino-acid biosynthesis) in Streptomyces klenkii.
